Organism: Dioscorea dumetorum
Source: MapMan bin assignment (PLAZA 5.0)

Genes assigned to this bin (1):
- DDU407G0344

MapMan bin: RNA processing > organelle machinery > RNA modification > C-to-U RNA editing > PPR-type RNA editing factor activities > RNA editing factor (YS1)
Identifier: 16.11.3.3.4.40
Parent bin: RNA processing > organelle machinery > RNA modification > C-to-U RNA editing > PPR-type RNA editing factor activities
